A KEGG organism pathway
Organism: Parageobacillus thermoglucosidasius C56-YS93 (Prokaryotes > Bacteria > Bacilli > Parageobacillus)
The steps and any description are KEGG's general ones. This genome's genes are matched to them by orthology.

Reactions
- 5-Oxoproline => L-Glutamate. ATP + 5-Oxoproline + 2 H2O <=> ADP + Orthophosphate + L-Glutamate (R00251, EC 3.5.2.9). Catalysed by 5-oxoprolinase (ATP-hydrolysing) subunit A: Geoth_1668.
- Glutathione => Glutathione disulfide. Hydrogen peroxide + 2 Glutathione <=> Glutathione disulfide + 2 H2O (R00274, EC 1.11.1.9). Catalysed by glutathione peroxidase: Geoth_2090, Geoth_2152.
- Glutathione => Cys-Gly + L-Glutamate. Glutathione + H2O <=> Cys-Gly + L-Glutamate (R00494, EC 3.4.19.13). Catalysed by gamma-glutamyltranspeptidase / glutathione hydrolase: Geoth_3784.
- Cys-Gly => Glycine + L-Cysteine. Cys-Gly + H2O <=> L-Cysteine + Glycine (R00899, EC 3.4.11.1). Catalysed by leucyl aminopeptidase: Geoth_0617.
- Glutathione + L-Amino acid => (5-L-Glutamyl)-L-amino acid + Cys-Gly. Glutathione + L-Amino acid <=> Cys-Gly + (5-L-Glutamyl)-L-amino acid (R01262, EC 2.3.2.2). Catalysed by gamma-glutamyltranspeptidase / glutathione hydrolase: Geoth_3784.
- R-S-Glutathione => R-S-Cysteinylglycine + L-Glutamate. R-S-Glutathione + H2O <=> R-S-Cysteinylglycine + L-Glutamate (R03916, EC 2.3.2.2). Catalysed by gamma-glutamyltranspeptidase / glutathione hydrolase: Geoth_3784.
- R-S-Cysteinylglycine => S-Substituted L-cysteine + Glycine. R-S-Cysteinylglycine + H2O <=> S-Substituted L-cysteine + Glycine (R04951, EC 3.4.11.1). Catalysed by leucyl aminopeptidase: Geoth_0617.
- NADP+ => NADPH. Isocitrate + NADP+ <=> 2-Oxoglutarate + CO2 + NADPH + H+ (R00267, EC 1.1.1.42). Catalysed by isocitrate dehydrogenase: Geoth_0903.
- NADP+ => NADPH. 6-Phospho-D-gluconate + NADP+ <=> D-Ribulose 5-phosphate + CO2 + NADPH + H+ (R01528, EC 1.1.1.44). Catalysed by 6-phosphogluconate dehydrogenase: Geoth_1333, Geoth_3117.
- NADP+ => NADPH. beta-D-Glucose 6-phosphate + NADP+ <=> D-Glucono-1,5-lactone 6-phosphate + NADPH + H+ (R02736, EC 1.1.1.363, 1.1.1.49). Catalysed by glucose-6-phosphate 1-dehydrogenase: Geoth_1335, Geoth_3116.
- Putrescine => Spermidine. S-Adenosylmethioninamine + Putrescine <=> 5'-Methylthioadenosine + Spermidine (R01920, EC 2.5.1.16). Catalysed by spermidine synthase: Geoth_2040, Geoth_3851.
- Cadaverine => Aminopropylcadaverine. S-Adenosylmethioninamine + Cadaverine <=> 5'-Methylthioadenosine + Aminopropylcadaverine (R08359, EC 2.5.1.16). Catalysed by spermidine synthase: Geoth_2040, Geoth_3851.

Name of this pathway: Glutathione metabolism - Parageobacillus thermoglucosidasius C56-YS93
KEGG pathway gth00480
Class: Metabolism > Metabolism of other amino acids
